RNA processing > pre-mRNA splicing > spliceosome assembly and disassembly > RNA helicase activities > RNA helicase (Prp16)
Triticum turgidum, MapMan bin assignment (PLAZA 5.0)

Identifier: 16.2.7.1.6
Parent bin: RNA processing > pre-mRNA splicing > spliceosome assembly and disassembly > RNA helicase activities

Genes assigned to this bin (3):
- TRITD2Bv1G095950
- TRITD2Av1G095120
- TRITD3Av1G176130
